Aminoacyl-tRNA biosynthesis - Tardiphaga sp. 709
KEGG pathway tard00970
Organism: Tardiphaga sp. 709 (Prokaryotes > Bacteria > Alphaproteobacteria > Tardiphaga)
Projected from a reference pathway through KEGG orthologs, so not all of it need apply to this organism.
Only part of this genome's gene assignments is listed here.
Class: Genetic Information Processing > Translation

[Reactions]
- L-Tyrosine => L-Tyrosyl-tRNA(Tyr). ATP + L-Tyrosine + tRNA(Tyr) <=> AMP + Diphosphate + L-Tyrosyl-tRNA(Tyr) (R02918, EC 6.1.1.1). Catalysed by tyrosyl-tRNA synthetase: tyrS (RSO67_03165).
- L-Alanine => L-Alanyl-tRNA. ATP + L-Alanine + tRNA(Ala) <=> AMP + Diphosphate + L-Alanyl-tRNA (R03038, EC 6.1.1.7). Catalysed by alanyl-tRNA synthetase: alaS (RSO67_07365).
- L-Arginine => L-Arginyl-tRNA(Arg). ATP + L-Arginine + tRNA(Arg) <=> AMP + Diphosphate + L-Arginyl-tRNA(Arg) (R03646, EC 6.1.1.19). Catalysed by arginyl-tRNA synthetase: argS (RSO67_00660).
- L-Asparaginyl-tRNA(Asn) => L-Aspartyl-tRNA(Asn). L-Asparaginyl-tRNA(Asn) + L-Glutamate + Orthophosphate + ADP <=> L-Aspartyl-tRNA(Asn) + L-Glutamine + ATP + H2O (R04212, EC 6.3.5.6). Catalysed by aspartyl-tRNA(Asn)/glutamyl-tRNA(Gln) amidotransferase subunit A: gatA (RSO67_05045); aspartyl-tRNA(Asn)/glutamyl-tRNA(Gln) amidotransferase subunit B: gatB (RSO67_05030); aspartyl-tRNA(Asn)/glutamyl-tRNA(Gln) amidotransferase subunit C: gatC (RSO67_05055).
- L-Cysteine => L-Cysteinyl-tRNA(Cys). ATP + L-Cysteine + tRNA(Cys) <=> AMP + Diphosphate + L-Cysteinyl-tRNA(Cys) (R03650, EC 6.1.1.16). Catalysed by cysteinyl-tRNA synthetase: cysS (RSO67_28865).
- Glutaminyl-tRNA => L-Glutamyl-tRNA(Gln). Glutaminyl-tRNA + L-Glutamate + Orthophosphate + ADP <=> L-Glutamyl-tRNA(Gln) + L-Glutamine + ATP + H2O (R03905, EC 6.3.5.7). Catalysed by aspartyl-tRNA(Asn)/glutamyl-tRNA(Gln) amidotransferase subunit A: gatA; aspartyl-tRNA(Asn)/glutamyl-tRNA(Gln) amidotransferase subunit B: gatB; aspartyl-tRNA(Asn)/glutamyl-tRNA(Gln) amidotransferase subunit C: gatC.
- Glycine => Glycyl-tRNA(Gly). ATP + Glycine + tRNA(Gly) <=> AMP + Diphosphate + Glycyl-tRNA(Gly) (R03654, EC 6.1.1.14). Catalysed by glycyl-tRNA synthetase alpha chain: RSO67_22140; glycyl-tRNA synthetase beta chain: glyS (RSO67_22145).
- L-Histidine => L-Histidyl-tRNA(His). ATP + L-Histidine + tRNA(His) <=> AMP + Diphosphate + L-Histidyl-tRNA(His) (R03655, EC 6.1.1.21). Catalysed by histidyl-tRNA synthetase: hisS (RSO67_23640).
- L-Isoleucine => L-Isoleucyl-tRNA(Ile). ATP + L-Isoleucine + tRNA(Ile) <=> AMP + Diphosphate + L-Isoleucyl-tRNA(Ile) (R03656, EC 6.1.1.5). Catalysed by isoleucyl-tRNA synthetase: ileS (RSO67_23600).
- L-Leucine => L-Leucyl-tRNA. ATP + L-Leucine + tRNA(Leu) <=> AMP + Diphosphate + L-Leucyl-tRNA (R03657, EC 6.1.1.4). Catalysed by leucyl-tRNA synthetase: leuS (RSO67_17690).
- L-Methionine => L-Methionyl-tRNA. ATP + L-Methionine + tRNA(Met) <=> AMP + Diphosphate + L-Methionyl-tRNA (R03659, EC 6.1.1.10). Catalysed by methionyl-tRNA synthetase: metG (RSO67_01405).
- L-Phenylalanine => L-Phenylalanyl-tRNA(Phe). ATP + L-Phenylalanine + tRNA(Phe) <=> AMP + Diphosphate + L-Phenylalanyl-tRNA(Phe) (R03660, EC 6.1.1.20). Catalysed by phenylalanyl-tRNA synthetase alpha chain: pheS (RSO67_18040); phenylalanyl-tRNA synthetase beta chain: pheT (RSO67_18035).
- L-Proline => L-Prolyl-tRNA(Pro). ATP + L-Proline + tRNA(Pro) <=> AMP + Diphosphate + L-Prolyl-tRNA(Pro) (R03661, EC 6.1.1.15). Catalysed by prolyl-tRNA synthetase: RSO67_00265.
- L-Threonine => L-Threonyl-tRNA(Thr). ATP + L-Threonine + tRNA(Thr) <=> AMP + Diphosphate + L-Threonyl-tRNA(Thr) (R03663, EC 6.1.1.3). Catalysed by threonyl-tRNA synthetase: thrS (RSO67_06390), thrS (RSO67_28305).
- L-Tryptophan => L-Tryptophanyl-tRNA(Trp). ATP + L-Tryptophan + tRNA(Trp) <=> AMP + Diphosphate + L-Tryptophanyl-tRNA(Trp) (R03664, EC 6.1.1.2). Catalysed by tryptophanyl-tRNA synthetase: trpS (RSO67_17005).
- L-Aspartate => L-Aspartyl-tRNA(Asp). tRNA(Asp) + L-Aspartate + ATP <=> L-Aspartyl-tRNA(Asp) + Diphosphate + AMP (R05577, EC 6.1.1.12). Catalysed by aspartyl-tRNA synthetase: aspS (RSO67_03905).
- L-Glutamate => L-Glutamyl-tRNA(Glu). tRNA(Glu) + L-Glutamate + ATP <=> L-Glutamyl-tRNA(Glu) + Diphosphate + AMP (R05578, EC 6.1.1.17). Catalysed by glutamyl-tRNA synthetase: gltX (RSO67_00365).

[Other genes on the map]
- RSO67_13210: tRNA-His [K14226]
- RSO67_14330: tRNA-Ile [K14227]
